Tetrahydrofolate biosynthesis in Anseongella ginsenosidimutans

Class: Cofactor biosynthesis. Proteins placed by automatic annotation (unreviewed entries).

Sub-pathway: 2-amino-4-hydroxy-6-hydroxymethyl-7,8-dihydropteridine diphosphate from 7,8-dihydroneopterin triphosphate
Step 3 of 4: dihydroneopterin aldolase (EC 4.1.2.25). Genes: EDD80_104237 (A0A4R3KSV7)
  7,8-dihydroneopterin = 6-hydroxymethyl-7,8-dihydropterin + glycolaldehyde [RHEA:10540]

Sub-pathway: 5,6,7,8-tetrahydrofolate from 7,8-dihydrofolate
Step 1 of 1: dihydrofolate reductase (EC 1.5.1.3). Genes: EDD80_10481 (A0A4R3KRS8)
  (6S)-5,6,7,8-tetrahydrofolate + NADP(+) = 7,8-dihydrofolate + NADPH + H(+) [RHEA:15009]

Not placed at a step:
Other members. Genes: EDD80_10970 (A0A4R3KNG9)
